Clade-specific metabolism > Brassicaceae > glucosinolate degradation > nitrilase
Panicum hallii, MapMan bin assignment (PLAZA 5.0)

Identifier: 30.1.2.5
Parent bin: Clade-specific metabolism > Brassicaceae > glucosinolate degradation

Genes assigned to this bin (2):
- Pahal.1G319800
- Pahal.1G319900
